Organism: Cucumis melo

Inferred computationally, by protein orthology, from the curated rice pathway; names of forms and residue numbers follow that pathway's proteins.

Steps:

(1) (+)-abscisic acid 8'-hydroxylase
Equation: ABA + NADPH + H+ + O2 => 8'-hydroxyabscisate + NADP+ + H2O
Location: cytosol
Catalyst: CYP707A1, (+)-abscisic acid 8'-hydroxylase activity (EC 1.14.14.137)
Where:
  ABA = (+)-abscisate

Participating genes (1): CYP707A1

These steps make up the pathway: Phaseic acid biosynthesis
Plant Reactome R-CML-1119609; GO: phaseic acid biosynthetic process (GO:0010379)

Parent pathway: Secondary metabolism